AGORA2 Bittarella massiliensis GD6: genome-scale metabolic model of Bittarella massiliensis GD6 (version 2.01)
AGORA2 reconstructs the metabolism of human-associated microbes: drafts from KBase/ModelSEED refined with the DEMETER pipeline (Heinken et al. 2023, PMID 36658342).

The model has 915 reactions, 865 metabolites and 515 genes. Metabolites by compartment: cytosol 770, extracellular space 95.

Subsystems (reactions, genes):
- Glycerophospholipid metabolism: 153, 20
- Transport, extracellular: 105, 49
- Exchange/demand reaction: 105, 110
- Fatty acid synthesis: 87, 7
- Cell wall biosynthesis: 62, 22
- Nucleotide interconversion: 47, 65
- Glycolysis/gluconeogenesis: 31, 26
- Pyrimidine synthesis: 23, 19
- Peptide metabolism: 18, 3
- Methionine and cysteine metabolism: 16, 15
- Pyruvate metabolism: 15, 17
- Ubiquinone and other terpenoid-quinone biosynthesis: 14, 1
- Pentose phosphate pathway: 14, 15
- Glycine, serine, alanine, and threonine metabolism: 13, 17
- Vitamin B12 metabolism: 11, 2
- Terpenoid backbone biosynthesis: 11, 8
- Pyrimidine catabolism: 11, 10
- Folate metabolism: 11, 6
- NAD metabolism: 11, 11
- Starch and sucrose metabolism: 10, 6
- CoA synthesis: 9, 6
- Purine catabolism: 9, 48
- Arginine and proline metabolism: 8, 7
- Phenylalanine metabolism: 8, 9
- Valine, leucine, and isoleucine metabolism: 7, 3
- Vitamin B6 metabolism: 7, 6
- Citric acid cycle: 7, 8
- Aminosugar metabolism: 7, 6
- Alanine and aspartate metabolism: 6, 7
- Lysine metabolism: 5, 8
- Heme synthesis: 5, 5
- Glutamate metabolism: 5, 9
- Glyoxylate and dicarboxylate metabolism: 5, 6
- Beta-alanine metabolism: 4, 3
- Nucleotide salvage pathway: 4, 3
- Reactions with no subsystem: 4, 2
- Cholesterol metabolism: 4, 3
- Vitamin B2 metabolism: 4, 3
- Thiamine metabolism: 4, 5
- Galactose metabolism: 3, 3
- Tyrosine metabolism: 3, 3
- Propanoate metabolism: 2, 2
- Fatty acid oxidation: 2, 4
- Urea cycle: 2, 2
- Glutathione metabolism: 2, 3
- Fructose and mannose metabolism: 2, 3
- Nucleotide sugar metabolism: 2, 2
- tRNA Charging: 2, 2
- Unassigned: 2, 4
- ROS detoxification: 2, 6
- Pentose and glucuronate interconversions: 1, 1
- Biotin metabolism: 1, 3
- Benzoate degradation: 1, 2
- Miscellaneous: 1, 0
- Histidine metabolism: 1, 2
- Squalene and cholesterol synthesis: 1, 0
- Oxidative phosphorylation: 1, 1
- Tryptophan metabolism: 1, 1
- Lipopolysaccharide biosynthesis: 1, 1
- Others: 1, 1
- Sulfur metabolism: 1, 3